UDP-alpha-D-glucuronate biosynthesis in Austrofundulus limnaeus

Class: Nucleotide-sugar biosynthesis. Proteins placed by automatic annotation (unreviewed entries).

Sub-pathway: UDP-alpha-D-glucuronate from UDP-alpha-D-glucose
Step 1 of 1: UDP-glucose 6-dehydrogenase (EC 1.1.1.22). Genes: ugdh (A0A2I4D6P1)
  UDP-alpha-D-glucose + 2 NAD(+) + H2O = UDP-alpha-D-glucuronate + 2 NADH + 3 H(+) [RHEA:23596]
